A KEGG organism pathway
Organism: Cycloclasticus sp. P1 (Prokaryotes > Bacteria > other Gammaproteobacteria > Cycloclasticus)
Genes are placed on KEGG's reference pathway by orthology. The organism may not use every step.

Reaction sequence 1 (genes listed for only part of it):
Step 1: D-Glyceraldehyde 3-phosphate + Pyruvate <=> 1-Deoxy-D-xylulose 5-phosphate. Pyruvate + D-Glyceraldehyde 3-phosphate <=> 1-Deoxy-D-xylulose 5-phosphate + CO2 (R05636, EC 2.2.1.7). Catalysed by 1-deoxy-D-xylulose-5-phosphate synthase: Q91_1437.
Step 2: 1-Deoxy-D-xylulose 5-phosphate => 2-C-Methyl-D-erythritol 4-phosphate. 2-C-Methyl-D-erythritol 4-phosphate + NADP+ <=> 1-Deoxy-D-xylulose 5-phosphate + NADPH + H+ (R05688, EC 1.1.1.267). Catalysed by 1-deoxy-D-xylulose-5-phosphate reductoisomerase: dxr (Q91_1016).
Step 3: 2-C-Methyl-D-erythritol 4-phosphate => 4-(Cytidine 5'-diphospho)-2-C-methyl-D-erythritol. 2-C-Methyl-D-erythritol 4-phosphate + CTP <=> 4-(Cytidine 5'-diphospho)-2-C-methyl-D-erythritol + Diphosphate (R05633, EC 2.7.7.60). Catalysed by 2-C-methyl-D-erythritol 4-phosphate cytidylyltransferase: ispD (Q91_1032).
Step 4: 4-(Cytidine 5'-diphospho)-2-C-methyl-D-erythritol => 2-Phospho-4-(cytidine 5'-diphospho)-2-C-methyl-D-erythritol. 4-(Cytidine 5'-diphospho)-2-C-methyl-D-erythritol + ATP <=> 2-Phospho-4-(cytidine 5'-diphospho)-2-C-methyl-D-erythritol + ADP (R05634, EC 2.7.1.148). Catalysed by 4-diphosphocytidyl-2-C-methyl-D-erythritol kinase: Q91_1733.
Step 5: 2-Phospho-4-(cytidine 5'-diphospho)-2-C-methyl-D-erythritol => 2-C-Methyl-D-erythritol 2,4-cyclodiphosphate. 2-Phospho-4-(cytidine 5'-diphospho)-2-C-methyl-D-erythritol <=> 2-C-Methyl-D-erythritol 2,4-cyclodiphosphate + CMP (R05637, EC 4.6.1.12). Catalysed by 2-C-methyl-D-erythritol 2,4-cyclodiphosphate synthase: ispF (Q91_1033).
Step 6: 2-C-Methyl-D-erythritol 2,4-cyclodiphosphate => 1-Hydroxy-2-methyl-2-butenyl 4-diphosphate. 2-C-Methyl-D-erythritol 2,4-cyclodiphosphate + 2 Reduced ferredoxin <=> 1-Hydroxy-2-methyl-2-butenyl 4-diphosphate + H2O + 2 Oxidized ferredoxin (R08689, EC 1.17.7.1). Catalysed by (E)-4-hydroxy-3-methylbut-2-enyl-diphosphate synthase: ispG (Q91_1350). Alternatively: 1-Hydroxy-2-methyl-2-butenyl 4-diphosphate + H2O + Oxidized flavodoxin <=> 2-C-Methyl-D-erythritol 2,4-cyclodiphosphate + Reduced flavodoxin (R10859, EC 1.17.7.3). Catalysed by (E)-4-hydroxy-3-methylbut-2-enyl-diphosphate synthase: ispG.
Step 7: 1-Hydroxy-2-methyl-2-butenyl 4-diphosphate => Isopentenyl diphosphate. 1-Hydroxy-2-methyl-2-butenyl 4-diphosphate + 2 Reduced ferredoxin + 2 H+ <=> Isopentenyl diphosphate + 2 Oxidized ferredoxin + H2O (R05884, EC 1.17.7.4). Catalysed by 4-hydroxy-3-methylbut-2-en-1-yl diphosphate reductase: Q91_0418.
Step 8: Isopentenyl diphosphate <=> Dimethylallyl diphosphate. Reaction R01123. No gene is listed for this step.

Reaction sequence 2 (genes listed for only part of it):
Step 1: Dimethylallyl diphosphate + Isopentenyl diphosphate => Geranyl diphosphate. Dimethylallyl diphosphate + Isopentenyl diphosphate <=> Diphosphate + Geranyl diphosphate (R01658, EC 2.5.1.1). Catalysed by farnesyl diphosphate synthase: ispA (Q91_1436).
Step 2: Geranyl diphosphate + Isopentenyl diphosphate => trans,trans-Farnesyl diphosphate. Geranyl diphosphate + Isopentenyl diphosphate <=> Diphosphate + trans,trans-Farnesyl diphosphate (R02003, EC 2.5.1.10). Catalysed by farnesyl diphosphate synthase: ispA.
Step 3: trans,trans-Farnesyl diphosphate + Isopentenyl diphosphate => Geranylgeranyl diphosphate. Reaction R02061. No gene is listed for this step.

Further reactions:
Acetyl-CoA <=> Acetoacetyl-CoA. 2 Acetyl-CoA <=> CoA + Acetoacetyl-CoA (R00238, EC 2.3.1.9). Catalysed by acetyl-CoA C-acetyltransferase: Q91_1233, Q91_0417.
1-Hydroxy-2-methyl-2-butenyl 4-diphosphate => Dimethylallyl diphosphate. Dimethylallyl diphosphate + 2 Oxidized ferredoxin + H2O <=> 1-Hydroxy-2-methyl-2-butenyl 4-diphosphate + 2 Reduced ferredoxin + 2 H+ (R08210, EC 1.17.7.4). Catalysed by 4-hydroxy-3-methylbut-2-en-1-yl diphosphate reductase: Q91_0418.
trans,trans-Farnesyl diphosphate => di-trans,poly-cis-Undecaprenyl diphosphate. trans,trans-Farnesyl diphosphate + 8 Isopentenyl diphosphate <=> di-trans,poly-cis-Undecaprenyl diphosphate + 8 Diphosphate (R06447, EC 2.5.1.31). Catalysed by undecaprenyl diphosphate synthase: Q91_1014.
trans,trans-Farnesyl diphosphate => all-trans-Octaprenyl diphosphate. trans,trans-Farnesyl diphosphate + 5 Isopentenyl diphosphate <=> all-trans-Octaprenyl diphosphate + 5 Diphosphate (R09248, EC 2.5.1.90). Catalysed by octaprenyl-diphosphate synthase: Q91_0561.
S-Farnesyl protein => Protein C-terminal S-farnesyl-L-cysteine. S-Farnesyl protein + H2O <=> Protein C-terminal S-farnesyl-L-cysteine + Peptide (R09845, EC 3.4.24.84). Catalysed by STE24 endopeptidase: m48 (Q91_1561).

Name of this pathway: Terpenoid backbone biosynthesis - Cycloclasticus sp. P1
KEGG pathway cyq00900
Class: Metabolism > Metabolism of terpenoids and polyketides

Terpenoids, also known as isoprenoids, are a large class of natural products consisting of isoprene (C5) units. There are two biosynthetic pathways, the mevalonate pathway and the non-mevalonate pathway or the MEP/DOXP pathway, for the terpenoid building blocks: isopentenyl diphosphate (IPP) and dimethylallyl diphosphate (DMAPP). The action of prenyltransferases then generates higher-order building blocks: geranyl diphosphate (GPP), farsenyl diphosphate (FPP), and geranylgeranyl diphosphate (GGPP), which are the precursors of monoterpenoids (C10), sesquiterpenoids (C15), and diterpenoids (C20), respectively. Condensation of these building blocks gives rise to the precursors of sterols (C30) and carotenoids (C40). The MEP/DOXP pathway is absent in higher animals and fungi, but in green plants the MEP/DOXP and mevalonate pathways co-exist in separate cellular compartments. The MEP/DOXP pathway, operating in the plastids, is responsible for the formation of essential oil monoterpenes and linalyl acetate, some sesquiterpenes, diterpenes, and carotenoids and phytol. The mevalonate pathway, operating in the cytosol, gives rise to triterpenes, sterols, and most sesquiterpenes.
